Fatty acid biosynthesis in Elusimicrobia bacterium UBA1436 (metagenomic species pangenome msp_1280)
Subsystem of Gut microbiome atlas model msp_1280, a genome-scale metabolic model of Elusimicrobia bacterium UBA1436 (metagenomic species pangenome msp_1280). It holds 32 reactions.
The model file names no subsystems; reactions are grouped by the subsystem or pathway that their identifiers have in BiGG, VMH, KEGG or MetaCyc, so a group may be only a fragment of its pathway.

1. Acetyl-CoA:carbon-dioxide ligase (ADP-forming) (rxn00533), EC 6.4.1.2
   ATP + Acetyl-CoA + H2CO3 <=> ADP + Phosphate + H+ + Malonyl-CoA  (cytosol)

2. (3R)-3-Hydroxybutanoyl-[acyl-carrier-protein] hydro-lyase (rxn05329), EC 4.2.1.58
   (R)-3-Hydroxybutanoyl-[acyl-carrier protein] <=> H2O + But-2-enoyl-[acyl-carrier protein]  (cytosol)

3. (3R)-3-Hydroxybutanoyl-[acyl-carrier protein]:NADP+ oxidoreductase (rxn05339), EC 1.1.1.100, 2.3.1.85, 2.3.1.86
   NADP + (R)-3-Hydroxybutanoyl-[acyl-carrier protein] <=> NADPH + H+ + Acetoacetyl-ACP  (cytosol)

4. Octanoyl-[acyl-carrier protein]:malonyl-[acyl-carrier-protein] (rxn05343), EC 2.3.1.41, 2.3.1.85, 2.3.1.86, 2.3.1.179, 2.3.1.180
   H+ + Octanoyl-ACP + Malonyl-acyl-carrierprotein- => CO2 + 3-oxodecanoyl-acp + ACP  (cytosol)

5. (3R)-3-Hydroxydecanoyl-[acyl-carrier-protein]:NADP+ oxidoreductase (rxn05338), EC 1.1.1.100, 2.3.1.85, 2.3.1.86
   NADPH + H+ + 3-oxodecanoyl-acp => NADP + (R)-3-Hydroxydecanoyl-[acyl-carrier protein]  (cytosol)

6. (3R)-3-Hydroxybutanoyl-[acyl-carrier-protein] hydro-lyase (rxn05333), EC 2.3.1.85, 2.3.1.86, 4.2.1.58, 4.2.1.60, 4.2.1.61
   (R)-3-Hydroxydecanoyl-[acyl-carrier protein] <=> H2O + (2E)-Decenoyl-[acp]  (cytosol)

7. Tetradecanoyl-[acyl-carrier protein]:malonyl-[acyl-carrier-protein] (rxn05344), EC 2.3.1.41, 2.3.1.85, 2.3.1.86, 2.3.1.179, 2.3.1.180
   H+ + Myristoyl-ACP + Malonyl-acyl-carrierprotein- => CO2 + 3-oxohexadecanoyl-acp + ACP  (cytosol)

8. (3R)-3-Hydroxypalmitoyl-[acyl-carrier-protein]:NADP+ oxidoreductase (rxn05336), EC 1.1.1.100, 2.3.1.85, 2.3.1.86
   NADPH + H+ + 3-oxohexadecanoyl-acp => NADP + R-3-hydroxypalmitoyl-acyl-carrierprotein-  (cytosol)

9. (3R)-3-Hydroxypalmitoyl-[acyl-carrier-protein] hydro-lyase (rxn05332), EC 2.3.1.85, 2.3.1.86, 4.2.1.61
   R-3-hydroxypalmitoyl-acyl-carrierprotein- <=> H2O + (2E)-Hexadecenoyl-[acp]  (cytosol)

10. dodecanoyl-[acyl-carrier-protein]:malonyl-[acyl-carrier-protein] (rxn05345), EC 2.3.1.41, 2.3.1.85, 2.3.1.86, 2.3.1.179, 2.3.1.180
   H+ + Dodecanoyl-ACP + Malonyl-acyl-carrierprotein- => CO2 + 3-oxotetradecanoyl-acp + ACP  (cytosol)

11. (3R)-3-Hydroxytetradecanoyl-[acyl-carrier-protein]:NADP+ (rxn05342), EC 1.1.1.100, 2.3.1.85, 2.3.1.86
   NADPH + H+ + 3-oxotetradecanoyl-acp => NADP + HMA  (cytosol)

12. (3R)-3-Hydroxypalmitoyl-[acyl-carrier-protein] hydro-lyase (rxn05335), EC 2.3.1.85, 2.3.1.86, 4.2.1.61
   HMA <=> H2O + (2E)-Tetradecenoyl-[acp]  (cytosol)

13. butyryl-[acyl-carrier protein]:malonyl-[acyl-carrier-protein] (rxn05346), EC 2.3.1.41, 2.3.1.85, 2.3.1.86, 2.3.1.179, 2.3.1.180
   H+ + Butyryl-ACP + Malonyl-acyl-carrierprotein- => CO2 + 3-Oxohexanoyl-[acp] + ACP  (cytosol)

14. (3R)-3-Hydroxyhexanoyl-[acyl-carrier-protein]:NADP+ oxidoreductase (rxn05337), EC 1.1.1.100, 2.3.1.85, 2.3.1.86
   NADPH + H+ + 3-Oxohexanoyl-[acp] => NADP + D-3-Hydroxyhexanoyl-[acp]  (cytosol)

15. (3R)-3-Hydroxybutanoyl-[acyl-carrier-protein] hydro-lyase (rxn05330), EC 2.3.1.85, 2.3.1.86, 4.2.1.58
   D-3-Hydroxyhexanoyl-[acp] <=> H2O + (2E)-Hexenoyl-[acp]  (cytosol)

16. Acyl-[acyl-carrier-protein]:malonyl-[acyl-carrier-protein] (rxn05347), EC 2.3.1.41, 2.3.1.85, 2.3.1.86, 2.3.1.179, 2.3.1.180
   H+ + Malonyl-acyl-carrierprotein- + Acetyl-ACP => CO2 + Acetoacetyl-ACP + ACP  (cytosol)

17. Decanoyl-[acyl-carrier protein]:malonyl-[acyl-carrier-protein] (rxn05348), EC 2.3.1.41, 2.3.1.85, 2.3.1.86, 2.3.1.179, 2.3.1.180
   H+ + Decanoyl-ACP + Malonyl-acyl-carrierprotein- => CO2 + 3-oxododecanoyl-acp + ACP  (cytosol)

18. (3R)-3-Hydroxydodecanoyl-[acyl-carrier-protein]:NADP+ oxidoreductase (rxn05340), EC 1.1.1.100, 2.3.1.85, 2.3.1.86
   NADPH + H+ + 3-oxododecanoyl-acp => NADP + D-3-Hydroxydodecanoyl-[acp]  (cytosol)

19. (3R)-3-Hydroxybutanoyl-[acyl-carrier-protein] hydro-lyase (rxn05331), EC 2.3.1.85, 2.3.1.86, 4.2.1.58, 4.2.1.60, 4.2.1.61
   D-3-Hydroxydodecanoyl-[acp] <=> H2O + (2E)-Dodecenoyl-[acp]  (cytosol)

20. hexanoyl-[acyl-carrier protein]:malonyl-[acyl-carrier-protein] (rxn05350), EC 2.3.1.41, 2.3.1.85, 2.3.1.86, 2.3.1.179, 2.3.1.180
   H+ + Hexanoyl-ACP + Malonyl-acyl-carrierprotein- => CO2 + 3-oxooctanoyl-acp + ACP  (cytosol)

21. (3R)-3-Hydroxyoctanoyl-[acyl-carrier-protein]:NADP+ oxidoreductase (rxn05341), EC 1.1.1.100, 2.3.1.85, 2.3.1.86
   NADPH + H+ + 3-oxooctanoyl-acp => NADP + (R)-3-Hydroxyoctanoyl-[acyl-carrier protein]  (cytosol)

22. (3R)-3-Hydroxybutanoyl-[acyl-carrier-protein] hydro-lyase (rxn05334), EC 2.3.1.85, 2.3.1.86, 4.2.1.58, 4.2.1.59, 4.2.1.61
   (R)-3-Hydroxyoctanoyl-[acyl-carrier protein] <=> H2O + (2E)-Octenoyl-[acp]  (cytosol)

23. Oleoyl-[acyl-carrier-protein] hydrolase (rxn06033), EC 2.3.1.85, 3.1.2.14
   H2O + hexadecanoyl-acp => H+ + Palmitate + ACP  (cytosol)

24. Palmitate:CoA ligase (AMP-forming) (rxn00947), EC 6.2.1.3
   ATP + CoA + H+ + Palmitate => PPi + AMP + Palmitoyl-CoA  (cytosol)

25. Oleoyl-[acyl-carrier-protein] hydrolase (rxn06251), EC 3.1.2.14
   H2O + Octadecenoyl-ACP => H+ + Oleate + ACP  (cytosol)

26. Dodecanoyl-[acyl-carrier-protein] hydrolase (rxn06556), EC 3.1.2.21, 3.1.2.14
   H2O + Dodecanoyl-ACP => H+ + ddca + ACP  (cytosol)

27. 3oxoacyl-acp reductase (c18:0) (rxn07577), EC 1.1.1.100
   NADPH + H+ + 3-Oxostearoyl-[acp] => NADP + 3-Hydroxystearoyl-[acp]  (cytosol)

28. 3hydroxyacyl-acp dehydratase (c18:0) (rxn07578), EC 4.2.1.-
   H2O + (2E)-Octadecenoyl-[acp] => 3-Hydroxystearoyl-[acp]  (cytosol)

29. fatty-acyl-ACP hydrolase (rxn08433), EC 3.1.2.14, 3.1.2.-
   H2O + Decanoyl-ACP => H+ + Decanoate + ACP  (cytosol)

30. fatty-acyl-ACP hydrolase (rxn08434), EC 3.1.2.14
   H2O + Myristoyl-ACP => H+ + Myristic acid + ACP  (cytosol)

31. fatty-acyl-ACP hydrolase (rxn08438), EC 3.1.2.14, 3.1.2.-
   H2O + Octanoyl-ACP => H+ + octanoate + ACP  (cytosol)

32. fatty-acyl-ACP hydrolase (rxn09456), EC 3.1.2.14
   H2O + Octadecanoyl-ACP => H+ + ocdca + ACP  (cytosol)